Protein glycosylation in Dietzia timorensis

Class: Protein modification. Proteins placed by automatic annotation (unreviewed entries).

Other members. Genes: BJL86_2234 (A0A173LMZ1)
